A KEGG organism pathway
Organism: Dactylosporangium aurantiacum (Prokaryotes > Bacteria > Actinomycetota > Dactylosporangium)
Projected from a reference pathway through KEGG orthologs, so not all of it need apply to this organism.

Reaction sequence 1 (genes listed for only part of it):
1) Malonyl-CoA => 3,5,7,9,11,13,15-Heptaoxo-hexadecanoyl-[acp]. 8 Malonyl-CoA + Acyl-carrier protein <=> 3,5,7,9,11,13,15-Heptaoxo-hexadecanoyl-[acp] + 8 CO2 + 8 CoA (R09258, EC 2.3.1.-). Catalysed by minimal PKS ketosynthase (KS/KS alpha): Daura_28650, Daura_37850; minimal PKS chain-length factor (CLF/KS beta): Daura_28645, Daura_37855; minimal PKS acyl carrier protein: Daura_28640, Daura_37920.
2) 3,5,7,9,11,13,15-Heptaoxo-hexadecanoyl-[acp] <=> 7,9,12-Octaketide intermediate 1 (R09259). Catalysed by minimal PKS ketosynthase (KS/KS alpha): Daura_28650, Daura_37850; minimal PKS chain-length factor (CLF/KS beta): Daura_28645, Daura_37855; minimal PKS acyl carrier protein: Daura_28640, Daura_37920.
3) 7,9,12-Octaketide intermediate 1 => 7,9,12-Octaketide intermediate 2. 7,9,12-Octaketide intermediate 1 + NADPH + H+ <=> 7,9,12-Octaketide intermediate 2 + NADP+ (R09262, EC 1.1.1.-). Catalysed by ketoreductase: fabG (Daura_28620).
4) 7,9,12-Octaketide intermediate 2 => 7,9,12-Octaketide intermediate 3. 7,9,12-Octaketide intermediate 2 <=> 7,9,12-Octaketide intermediate 3 + 2 H2O (R09265, EC 4.2.1.-). Catalysed by aromatase: Daura_28615.
5) 7,9,12-Octaketide intermediate 3 => Octaketide bicyclic intermediate. 7,9,12-Octaketide intermediate 3 <=> Octaketide bicyclic intermediate + H2O (R09305, EC 4.-.-.-). Catalysed by cyclase: Daura_32910.
6) From the substrate of step 1: Malonamoyl-[acyl-carrier protein] + Malonyl-CoA => 18-Carbamoyl-3,5,7,9,11,13,15,17-octaoxooctadecanoyl-[acp]. Malonamoyl-[acyl-carrier protein] + 8 Malonyl-CoA <=> 18-Carbamoyl-3,5,7,9,11,13,15,17-octaoxooctadecanoyl-[acp] + 8 CO2 + 8 CoA (R11516, EC 2.3.1.260). Catalysed by minimal PKS ketosynthase (KS/KS alpha): Daura_28650, Daura_37850; minimal PKS chain-length factor (CLF/KS beta): Daura_28645, Daura_37855; minimal PKS acyl carrier protein: Daura_28640, Daura_37920.
7) 18-Carbamoyl-3,5,7,9,11,13,15,17-octaoxooctadecanoyl-[acp] => C-9 Reduced nonaketamide. 18-Carbamoyl-3,5,7,9,11,13,15,17-octaoxooctadecanoyl-[acp] + NADPH + H+ <=> C-9 Reduced nonaketamide + NADP+ (R06642, EC 1.1.1.-). Catalysed by ketoreductase: fabG.
8) C-9 Reduced nonaketamide => Nonaketamide monocyclic intermediate. Reaction R09187. No gene is listed for this step.
9) Nonaketamide monocyclic intermediate <=> Nonaketamide tricyclic intermediate (R09188). Catalysed by cyclase: Daura_37900.
10) From the substrate of step 6: Malonyl-CoA => 3,5,7,9,11,13,15,17,19-Nonaoxo-eicosanoyl-[acp]. 10 Malonyl-CoA + Acyl-carrier protein <=> 3,5,7,9,11,13,15,17,19-Nonaoxo-eicosanoyl-[acp] + 10 CO2 + 10 CoA (R06643, EC 2.3.1.235, 2.3.1.-). Catalysed by minimal PKS ketosynthase (KS/KS alpha): Daura_28650, Daura_37850; minimal PKS chain-length factor (CLF/KS beta): Daura_28645, Daura_37855; minimal PKS acyl carrier protein: Daura_28640, Daura_37920.
11) 3,5,7,9,11,13,15,17,19-Nonaoxo-eicosanoyl-[acp] => 7,9,12-Decaketide intermediate 1. Reaction R09260. No gene is listed for this step.
12) 7,9,12-Decaketide intermediate 1 => 7,9,12-Decaketide intermediate 2. 7,9,12-Decaketide intermediate 1 + NADPH + H+ <=> 7,9,12-Decaketide intermediate 2 + NADP+ (R09263, EC 1.1.1.-). Catalysed by ketoreductase: fabG.
13) 7,9,12-Decaketide intermediate 2 => 7,9,12-Decaketide intermediate 3. Reaction R09266. No gene is listed for this step.
14) 7,9,12-Decaketide intermediate 3 <=> Deoxynogalonate (R09325). Catalysed by cyclase: Daura_37900.
15) From the product of step 10: 3,5,7,9,11,13,15,17,19-Nonaoxo-eicosanoyl-[acp] => 7,12-Decaketide intermediate 1. 3,5,7,9,11,13,15,17,19-Nonaoxo-eicosanoyl-[acp] <=> 7,12-Decaketide intermediate 1 + H2O (R09268, EC 4.2.1.-). Catalysed by C7-C12 aromatase (ARO/CYC): Daura_37865.
16) 7,12-Decaketide intermediate 1 <=> Decaketide tricyclic intermediate (R09350). Catalysed by cyclase: Daura_37900.
17) From the product of step 10: 3,5,7,9,11,13,15,17,19-Nonaoxo-eicosanoyl-[acp] => 9,14-Decaketide intermediate 1. Reaction R09269. No gene is listed for this step.

Further reactions:
  Acetyl-CoA + Malonyl-CoA => 3,5,7,9,11,13,15-Heptaoxo-hexadecanoyl-[acp]. Acetyl-CoA + 7 Malonyl-CoA + Acyl-carrier protein <=> 3,5,7,9,11,13,15-Heptaoxo-hexadecanoyl-[acp] + 7 CO2 + 7 CoA (R06635, EC 2.3.1.-). Catalysed by minimal PKS ketosynthase (KS/KS alpha): Daura_28650, Daura_37850; minimal PKS chain-length factor (CLF/KS beta): Daura_28645, Daura_37855; minimal PKS acyl carrier protein: Daura_28640, Daura_37920.
  Butanoyl-CoA + Malonyl-CoA => 3,5,7,9,11,13,15-Heptaoxo-octadecanoyl-[acp]. Butanoyl-CoA + 7 Malonyl-CoA + Acyl-carrier protein <=> 3,5,7,9,11,13,15-Heptaoxo-octadecanoyl-[acp] + 7 CO2 + 7 CoA (R06637, EC 2.3.1.-). Catalysed by minimal PKS ketosynthase (KS/KS alpha): Daura_28650, Daura_37850; minimal PKS chain-length factor (CLF/KS beta): Daura_28645, Daura_37855; minimal PKS acyl carrier protein: Daura_28640, Daura_37920.
  Malonyl-CoA + Propanoyl-CoA => 3,5,7,9,11,13,15,17,19-Nonaoxo-henicosanoyl-[acp]. Propanoyl-CoA + 9 Malonyl-CoA + Acyl-carrier protein <=> 3,5,7,9,11,13,15,17,19-Nonaoxo-henicosanoyl-[acp] + 9 CO2 + 9 CoA (R06644, EC 2.3.1.-). Catalysed by minimal PKS ketosynthase (KS/KS alpha): Daura_28650, Daura_37850; minimal PKS chain-length factor (CLF/KS beta): Daura_28645, Daura_37855; minimal PKS acyl carrier protein: Daura_28640, Daura_37920.
  Links 7,9,12-Decaketide intermediate 4 and 7,9,12-Decaketide intermediate 5. 7,9,12-Decaketide intermediate 4 + NADPH + H+ <=> 7,9,12-Decaketide intermediate 5 + NADP+ (R09264, EC 1.1.1.-). Catalysed by ketoreductase: fabG.
  Butanoyl-CoA + Malonyl-CoA => 3,5,7,9,11,13,15,17,19-Nonaoxo-docosanoyl-[acp]. Butanoyl-CoA + 9 Malonyl-CoA + Acyl-carrier protein <=> 3,5,7,9,11,13,15,17,19-Nonaoxo-docosanoyl-[acp] + 9 CO2 + 9 CoA (R06645, EC 2.3.1.-). Catalysed by minimal PKS ketosynthase (KS/KS alpha): Daura_28650, Daura_37850; minimal PKS chain-length factor (CLF/KS beta): Daura_28645, Daura_37855; minimal PKS acyl carrier protein: Daura_28640, Daura_37920.

The pathway described above: Biosynthesis of type II polyketide backbone - Dactylosporangium aurantiacum
KEGG pathway daur01056
Class: Metabolism > Metabolism of terpenoids and polyketides

Modules complete in this genome:
  Type II polyketide backbone biosynthesis, acyl-CoA + malonyl-CoA => polyketide (M00778)
